AGORA2 Enterococcus faecalis ERR2221314: Cholesterol metabolism
Organism: Enterococcus faecalis ERR2221314
4 reactions and 5 genes.

1. Dimethylallyltranstransferase, EC 2.5.1.1
   Dimethylallyl diphosphate + Isopentenyl diphosphate -> Geranyl diphosphate + Diphosphate  (cytosol)
   Genes: unknown genes and ERR2221314.contigs.RAST.CDS.2648 and unknown gene

2. Geranyltranstransferase, EC 2.5.1.10
   Geranyl diphosphate + Isopentenyl diphosphate -> Farnesyl diphosphate + Diphosphate  (cytosol)
   Genes: ERR2221314.contigs.RAST.CDS.2648 and unknown genes

3. Farnesyltranstransferase, EC 2.5.1.29
   Farnesyl diphosphate + Isopentenyl diphosphate -> 2-trans,6-trans,10-trans-geranylgeranyl diphosphate(3-) + Diphosphate  (cytosol)
   Genes: (ERR2221314.contigs.RAST.CDS.2161 or ERR2221314.contigs.RAST.CDS.346) or ERR2221314.contigs.RAST.CDS.345

4. Farnesyltranstransferase (Trans, Trans, Cis-Geranylgeranyl Diphosphate-Generating), EC 2.5.1.-
   Farnesyl diphosphate + Isopentenyl diphosphate -> Diphosphate + trans,trans,cis-Geranylgeranyl diphosphate  (cytosol)
   Genes: ERR2221314.contigs.RAST.CDS.1536

Genes: ERR2221314.contigs.RAST.CDS.2648, ERR2221314.contigs.RAST.CDS.2161, ERR2221314.contigs.RAST.CDS.346, ERR2221314.contigs.RAST.CDS.345, ERR2221314.contigs.RAST.CDS.1536